# Mismatch repair - Alcanivorax sp. ALC70
KEGG pathway alca03430
Organism: Alcanivorax sp. ALC70 (Prokaryotes > Bacteria > other Gammaproteobacteria > Alcanivorax)
The steps and any description are KEGG's general ones. This genome's genes are matched to them by orthology.
Class: Genetic Information Processing > Replication and repair

DNA mismatch repair (MMR) is a highly conserved biological pathway that plays a key role in maintaining genomic stability. MMR corrects DNA mismatches generated during DNA replication, thereby preventing mutations from becoming permanent in dividing cells. MMR also suppresses homologous recombination and was recently shown to play a role in DNA damage signaling. Defects in MMR are associated with genome-wide instability, predisposition to certain types of cancer including HNPCC, resistance to certain chemotherapeutic agents, and abnormalities in meiosis and sterility in mammalian systems. The Escherichia coli MMR pathway has been extensively studied and is well characterized. In E. coli, the mismatch-activated MutS-MutL-ATP complex licenses MutH to incise the nearest unmethylated GATC sequence. UvrD and an exonuclease generate a gap. This gap is filled by pol III and DNA ligase. The GATC sites are then methylated by Dam. Several human MMR proteins have been identified based on their homology to E. coli MMR proteins. These include human homologs of MutS and MutL. Although E. coli MutS and MutL proteins are homodimers, human MutS and MutL homologs are heterodimers. The role of hemimethylated dGATC sites as a signal for strand discrimination is not conserved from E. coli to human. Human MMR is presumed to be nick-directed in vivo, and is thought to discriminate daughter and template strands using a strand-specific nick.

## Genes
mutS_2 (ASALC70_00781): DNA mismatch repair protein MutS [K03555]
mutL_1 (ASALC70_02927): DNA mismatch repair protein MutL [K03572]
uvrD (ASALC70_02454): DNA helicase II [K03657; EC 5.6.2.4]
xseA (ASALC70_03483): Exodeoxyribonuclease 7 large subunit [K03601; EC 3.1.11.6]
xseB (ASALC70_03104): Exodeoxyribonuclease 7 small subunit [K03602; EC 3.1.11.6]
recJ (ASALC70_03796): Single-stranded-DNA-specific exonuclease RecJ [K07462; EC 3.1.-.-]
ssb (ASALC70_01453): Single-stranded DNA-binding protein [K03111]
dnaN (ASALC70_02383): DNA polymerase III subunit beta [K02338; EC 2.7.7.7]
dnaX_2 (ASALC70_00671): DNA polymerase III subunit tau [K02343; EC 2.7.7.7]
holA (ASALC70_03365): DNA polymerase III subunit delta [K02340; EC 2.7.7.7]
holB (ASALC70_00343): DNA polymerase III subunit delta' [K02341; EC 2.7.7.7]
polC (ASALC70_03112): DNA polymerase III PolC-type [K02342; EC 2.7.7.7]
dnaQ (ASALC70_00199): DNA polymerase III subunit epsilon [K02342; EC 2.7.7.7]
holC (ASALC70_01360): DNA polymerase III subunit chi [K02339; EC 2.7.7.7]
ligA_2 (ASALC70_04009): DNA ligase [K01972; EC 6.5.1.2]
